Tricarboxylic acid cycle in Halococcus hamelinensis 100A6

Class: Carbohydrate metabolism. Proteins placed by automatic annotation (unreviewed entries).

Sub-pathway: (S)-malate from fumarate
Step 1 of 1: fumarate hydratase (EC 4.2.1.2). Genes: fumC (C447_07188, M0M0E0)
  (S)-malate = fumarate + H2O [RHEA:12460]

Sub-pathway: isocitrate from oxaloacetate
Step 1 of 2: citrate synthase (unknown stereospecificity) (EC 2.3.3.16); citrate (Si)-synthase (EC 2.3.3.1). Genes: C447_14476 (M0LSQ8)
  oxaloacetate + acetyl-CoA + H2O = citrate + CoA + H(+) [RHEA:16845]

Sub-pathway: succinate from succinyl-CoA (ligase route)
Step 1 of 1: succinate--CoA ligase (ADP-forming) (EC 6.2.1.5); succinate--CoA ligase (GDP-forming) (EC 6.2.1.4). Genes: sucD (C447_08363, M0LZE5), sucC (C447_08358, M0M345)
  succinate + ATP + CoA = succinyl-CoA + ADP + phosphate [RHEA:17661]
  GTP + succinate + CoA = succinyl-CoA + GDP + phosphate [RHEA:22120]
